Biotin biosynthesis in Neisseria brasiliensis

Class: Cofactor biosynthesis. Proteins placed by automatic annotation (unreviewed entries).

Sub-pathway: 7,8-diaminononanoate from 8-amino-7-oxononanoate (SAM route)
Step 1 of 1: adenosylmethionine--8-amino-7-oxononanoate transaminase (EC 2.6.1.62). Genes: bioA (GJU80_04160, A0A5Q3RXR9)
  (8S)-8-amino-7-oxononanoate + S-adenosyl-L-methionine = S-adenosyl-4-methylsulfanyl-2-oxobutanoate + (7R,8S)-7,8-diammoniononanoate [RHEA:16861]

Sub-pathway: biotin from 7,8-diaminononanoate
Step 1 of 2: dethiobiotin synthase (EC 6.3.3.3). Genes: bioD (GJU80_04180, A0A5Q3RZN5)
  (7R,8S)-7,8-diammoniononanoate + CO2 + ATP = (4R,5S)-dethiobiotin + ADP + phosphate + 3 H(+) [RHEA:15805]
  (7R,8S)-8-amino-7-(carboxyamino)nonanoate + ATP = (4R,5S)-dethiobiotin + ADP + phosphate + H(+) [RHEA:63684]
Step 2 of 2: biotin synthase (EC 2.8.1.6). Genes: bioB (GJU80_13000, A0A5Q3S253)
  (4R,5S)-dethiobiotin + (sulfur carrier)-SH + 2 reduced [2Fe-2S]-[ferredoxin] + 2 S-adenosyl-L-methionine = (sulfur carrier)-H + biotin + 2 5'-deoxyadenosine + 2 L-methionine + 2 oxidized [2Fe-2S]-[ferredoxin] [RHEA:22060]

Not placed at a step:
Member: malonyl-[acyl-carrier protein] O-methyltransferase (EC 2.1.1.197). Genes: bioC (GJU80_04175, A0A5Q3RWW6)
  malonyl-[ACP] + S-adenosyl-L-methionine = malonyl-[ACP] methyl ester + S-adenosyl-L-homocysteine [RHEA:17105]
